One subsystem of Minicystis-rosea (paromita98/RECONSTRUCTION-OF-GENOME-SCALE-METABOLIC-MODEL), a genome-scale metabolic model of Minicystis rosea: 11 reactions and 8 genes.

1. hydrogen-carbonate:L-glutamine amido-ligase (ADP-forming, carbamate-phosphorylating), EC 6.3.5.5, 2.7.2.9
   H2O + 2 ATP + L-Glutamine + H2CO3 → 2 H+ + 2 ADP + Phosphate + L-Glutamate + Carbamoylphosphate  (cytosol)
   Genes: NZ_CP016211_1_13048264_13049361 and NZ_CP016211_1_13049392_13052574
   KEGG R00575; MetaNetX MNXR96485

2. Acetyl-CoA:L-glutamate N-acetyltransferase, EC 2.3.1.1
   L-Glutamate + Acetyl-CoA → H+ + CoA + N-Acetyl-L-glutamate  (cytosol)
   KEGG R00259; MetaNetX MNXR95259

3. ATP:N-acetyl-L-glutamate 5-phosphotransferase, EC 2.7.2.8
   ATP + N-Acetyl-L-glutamate ⇌ ADP + n-acetylglutamyl-phosphate  (cytosol)
   Genes: NZ_CP016211_1_12717011_12716205
   KEGG R02649; MetaNetX MNXR95256

4. N-acetyl-L-glutamate-5-semialdehyde:NADP+ 5-oxidoreductase (phosphrylating), EC 1.2.1.38
   Phosphate + NADP + 2-Acetamido-5-oxopentanoate ⇌ H+ + NADPH + n-acetylglutamyl-phosphate  (cytosol)
   Genes: NZ_CP016211_1_12718066_12717029 or NZ_CP016211_1_338075_339010
   KEGG R03443; MetaNetX MNXR95530

5. N2-Acetyl-L-ornithine:2-oxoglutarate aminotransferase, EC 2.6.1.11, 2.6.1.69
   2-Oxoglutarate + N-Acetylornithine ⇌ L-Glutamate + 2-Acetamido-5-oxopentanoate  (cytosol)
   KEGG R02283; MetaNetX MNXR95388

6. carbamoyl-phosphate:N2-acetyl-L-ornithine carbamoyltransferase, EC 2.1.3.9
   Carbamoylphosphate + N-Acetylornithine → H+ + Phosphate + N-Acetyl-L-citrulline  (cytosol)
   Genes: NZ_CP016211_1_333350_334348
   KEGG R07245; MetaNetX MNXR110930

7. N-acetyl-L-citrulline amidohydrolase, EC 3.5.1.16
   H2O + N-Acetyl-L-citrulline ⇌ Citrulline + Acetate  (cytosol)

8. N2-Acetyl-L-ornithine amidohydrolase, EC 3.5.1.16
   H2O + N-Acetylornithine ⇌ Acetate + Ornithine  (cytosol)
   KEGG R00669; MetaNetX MNXR95377

9. L-Citrulline:L-aspartate ligase (AMP-forming), EC 6.3.4.5
   ATP + Citrulline + L-Aspartate → 2 H+ + AMP + PPi + L-Argininosuccinate  (cytosol)
   Genes: NZ_CP016211_1_334368_335564
   MetaNetX MNXR95949

10. 2-(Nomega-L-arginino)succinate arginine-lyase (fumarate-forming), EC 4.3.2.1
   L-Argininosuccinate ⇌ Fumarate + L-Arginine  (cytosol)
   Genes: NZ_CP016211_1_339049_340221
   MetaNetX MNXR95948

11. rxn07456, EC 6.3.5.5, 2.7.2.9
   NH3 + 2 ATP + H2CO3 → 2 H+ + 2 ADP + Phosphate + Carbamoylphosphate  (cytosol)
   Genes: NZ_CP016211_1_13048264_13049361 and NZ_CP016211_1_13049392_13052574
   KEGG R07641; MetaNetX MNXR96486

Genes: NZ_CP016211_1_13048264_13049361, NZ_CP016211_1_13049392_13052574, NZ_CP016211_1_339049_340221, NZ_CP016211_1_334368_335564, NZ_CP016211_1_12717011_12716205, NZ_CP016211_1_12718066_12717029, NZ_CP016211_1_338075_339010, NZ_CP016211_1_333350_334348

Subsystem: L-arginine biosynthesis III (via N-acetyl-L-citrulline)